L-cysteine biosynthesis in Streptomyces glaucescens

Class: Amino-acid biosynthesis. Proteins placed by automatic annotation (unreviewed entries).

Sub-pathway: L-cysteine from L-homocysteine and L-serine
Step 1 of 2: cystathionine beta-synthase (EC 4.2.1.22). Genes: cbs (SGLAU_14015, A0A089YYR5)
  L-homocysteine + L-serine = L,L-cystathionine + H2O [RHEA:10112]
